Beta-carotene biosynthesis in Fusarium nygamai

Class: Carotenoid biosynthesis. Proteins placed by automatic annotation (unreviewed entries).

Member: lycopene beta-cyclase (EC 5.5.1.19); 15-cis-phytoene synthase (EC 2.5.1.32). Genes: FNYG_02702 (A0A2K0WP20)
  gamma-carotene = all-trans-beta-carotene [RHEA:32239]
  all-trans-lycopene = gamma-carotene [RHEA:32219]
  2 (2E,6E,10E)-geranylgeranyl diphosphate = 15-cis-phytoene + 2 diphosphate [RHEA:34475]
